Fatty acid beta-oxidation in Brevibacillus brevis NBRC 100599

Class: Lipid metabolism. Proteins placed by automatic annotation (unreviewed entries).

Member: 3-hydroxyacyl-CoA dehydrogenase (EC 1.1.1.35). Genes: fadN (BBR47_48990, C0ZL49)
  a (3S)-3-hydroxyacyl-CoA + NAD(+) = a 3-oxoacyl-CoA + NADH + H(+) [RHEA:22432]
